Pathway: Inositol phosphate metabolism - Plasmodium berghei
KEGG pathway pbe00562
Organism: Plasmodium berghei (Eukaryotes > Protists > Alveolates > Apicomplexans)
Derived from the reference map by orthology, which does not show that the pathway is active here.
Class: Metabolism > Carbohydrate metabolism

[Inositol phosphate metabolism, PI=> PIP2 => Ins(1,4,5)P3 => Ins(1,3,4,5)P4 (module M00130, partly present)]
1) 1-Phosphatidyl-D-myo-inositol => 1-Phosphatidyl-1D-myo-inositol 4-phosphate. ATP + 1-Phosphatidyl-D-myo-inositol <=> ADP + 1-Phosphatidyl-1D-myo-inositol 4-phosphate (R03361, EC 2.7.1.67). Catalysed by phosphatidylinositol 4-kinase A: PBANKA_0722000 (55149050); phosphatidylinositol 4-kinase B: PBANKA_1109400 (55150456).
2) 1-Phosphatidyl-1D-myo-inositol 4-phosphate => 1-Phosphatidyl-D-myo-inositol 4,5-bisphosphate. ATP + 1-Phosphatidyl-1D-myo-inositol 4-phosphate <=> ADP + 1-Phosphatidyl-D-myo-inositol 4,5-bisphosphate (R03469, EC 2.7.1.68). Catalysed by 1-phosphatidylinositol-4-phosphate 5-kinase: PBANKA_0203100 (55147785).
3) 1-Phosphatidyl-D-myo-inositol 4,5-bisphosphate => D-myo-Inositol 1,4,5-trisphosphate. Reaction R03435. No gene is listed for this step.
4) D-myo-Inositol 1,4,5-trisphosphate => 1D-myo-Inositol 1,3,4,5-tetrakisphosphate. Reaction R03433. No gene is listed for this step.

[Further reactions]
Glycerone phosphate => D-Glyceraldehyde 3-phosphate. D-Glyceraldehyde 3-phosphate <=> Glycerone phosphate (R01015, EC 5.3.1.1). Catalysed by triosephosphate isomerase (TIM): PBANKA_0806500 (55149134), PBANKA_1303800 (55151380).
myo-Inositol => 1-Phosphatidyl-D-myo-inositol. CDP-diacylglycerol + myo-Inositol <=> CMP + 1-Phosphatidyl-D-myo-inositol (R01802, EC 2.7.8.11). Catalysed by CDP-diacylglycerol--inositol 3-phosphatidyltransferase: PBANKA_1414100 (55152172).
1-Phosphatidyl-D-myo-inositol => 1-Phosphatidyl-1D-myo-inositol 3-phosphate. ATP + 1-Phosphatidyl-D-myo-inositol <=> ADP + 1-Phosphatidyl-1D-myo-inositol 3-phosphate (R03362, EC 2.7.1.137). Catalysed by phosphatidylinositol 3-kinase: PBANKA_1114900 (55150512).
D-Glucose 6-phosphate <=> 1D-myo-Inositol 3-phosphate (R07324, EC 5.5.1.4). Catalysed by myo-inositol-1-phosphate synthase: PBANKA_1111400 (55150476).
